One subsystem of EMBL GEMs Lactobacillus wasatchensis WDC04, a genome-scale metabolic model of Lactobacillus wasatchensis WDC04: 19 reactions and 8 genes.
The model file names no subsystems; reactions are grouped by the subsystem or pathway that their identifiers have in BiGG, VMH, KEGG or MetaCyc, so a group may be only a fragment of its pathway.

reaction | equation | compartment | EC | gene rule | PMID
Homoserine O trans acetylase | Acetyl-CoA + L-Homoserine ⇌ CoA + O Acetyl L homoserine | cytosol | 2.3.1.31 | - | -
O acetylhomoserine  thiol  lyase | Hydrogen sulfide + O Acetyl L homoserine → Acetate + H+ + L-Homocysteine | cytosol | 2.5.1.49 | WP_044009953.1 | -
Homocysteine S-methyltransferase | S-Adenosyl-L-methionine + L-Homocysteine → S-Adenosyl-L-homocysteine + H+ + L-Methionine | cytosol | 2.1.1.10 | - | -
S-adenosylhomocysteine nucleosidase | S-Adenosyl-L-homocysteine + H2O → Adenine + S-Ribosyl-L-homocysteine | cytosol | 3.2.2.9 | WP_044011053.1 | -
S-ribosylhomocysteine cleavage enzyme | S-Ribosyl-L-homocysteine → 4,5-dihydroxy-2,3-pentanedione + L-Homocysteine | cytosol | 4.4.1.21 | WP_044010524.1 | -
4,5-dihydroxy-2,3-pentanedione cyclization (spontaneous) | 4,5-dihydroxy-2,3-pentanedione → H2O + 4-hydroxy-5-methyl-3(2H)-furanone | cytosol | - | none (spontaneous) | -
Methionine synthase | 5-Methyltetrahydrofolate + L-Homocysteine → H+ + L-Methionine + 5,6,7,8-Tetrahydrofolate | cytosol | 2.1.1.13 | WP_044010916.1 | -
Methionine adenosyltransferase | ATP + H2O + L-Methionine → S-Adenosyl-L-methionine + Phosphate + Diphosphate | cytosol | 2.5.1.6 | WP_044010794.1 | -
Methionine oxidation (spontaneous) | Hydrogen peroxide + L-Methionine → H2O + L-Methionine Sulfoxide | cytosol | - | none (spontaneous) | -
L-methionine-S-oxide reductase | L-Methionine Sulfoxide + Reduced thioredoxin → H2O + L-Methionine + Oxidized thioredoxin | cytosol | 1.8.4.14 | WP_044010100.1 | -
Methionine oxidation 2 (spontaneous) | Hydrogen peroxide + L-Methionine → H2O + L-methionine-R-sulfoxide | cytosol | - | none (spontaneous) | -
L-methionine-R-sulfoxide reductase | L-methionine-R-sulfoxide + Reduced thioredoxin → H2O + L-Methionine + Oxidized thioredoxin | cytosol | 1.8.4.14 | WP_044010100.1 | -
Metb1 | L-Cysteine + O Acetyl L homoserine → Acetate + L-Cystathionine + H+ | cytosol | 2.5.1.48 | WP_044009953.1 | -
Cystathionine g lyase | L-Cystathionine + H2O → 2-Oxobutanoate + L-Cysteine + Ammonium | cytosol | 4.4.1.1 | WP_044009953.1 | -
O-succinylhomoserine lyase (L-cysteine) | L-Cysteine + O-Succinyl-L-homoserine → L-Cystathionine + H+ + Succinate | cytosol | 2.5.1.48 | WP_044009953.1 | -
Cystathionine b-lyase | L-Cystathionine + H2O → L-Homocysteine + Ammonium + Pyruvate | cytosol | 4.4.1.8 | WP_044010526.1 or WP_044011230.1 | -
Homoserine O-succinyltransferase | L-Homoserine + Succinyl-CoA → CoA + O-Succinyl-L-homoserine | cytosol | 2.3.1.46 | - | -
O-succinylhomoserine lyase (H2S) | Hydrogen sulfide + O-Succinyl-L-homoserine → H+ + L-Homocysteine + Succinate | cytosol | 2.5.1.48 | WP_044009953.1 | -
O succinylhomoserine lyase  elimination   reversible | H2O + O-Succinyl-L-homoserine → 2-Oxobutanoate + H+ + Ammonium + Succinate | cytosol | 4.2.99.9 | WP_044009953.1 | -

Subsystem: Methionine Metabolism